xylan biosynthesis

Organism: Oryza sativa japonica
Source: OryzaCyc PMN 17 (computationally predicted pathway/genome database)

Identifier: PWY-5800
Pathway class: Secondary Cell Wall
Linked pathways: UDP-α-D-xylose -> UDP-α-D-xylose biosynthesis
References: PMID 21596688

Summary:
Supporting evidence for this pathway in Oryza sativa Japonica Group: This pathway is on the list of Accept-If-Predicted Pathways (AIPP) generated for the COMET project, which includes pathways that are present widely throughout the plant kingdom. The AIPP list contains pathways that are automatically accepted if they are predicted for any plant species database. However, AIPP pathways are not automatically imported into databases if they are not predicted by the Pathologic program. Summary from MetaCyc: Xylan is a general name given for polysaccharides composed of xylose residues. The most common form of xylan is a (1→4)-β-D-xylan, which is found in the cell walls of plants and some algae, where it is the major constitutent of hemicellulose. (1→4)-β-D-xylan is a polymer of β-D-xylopyranose residues connected by (1→4) links. Pure xylan, consisting of only xylopyranosyl residues, is rare. Most forms of a (1→4)-β-D-xylan are decorated with other types of sugars, in the form of arabinoxylan, glucuronoxylan, glucuronoarabinoxylan or arabinoglucuronoxylan. In woody species the reducing end of the xylan molecule is capped with a unique tetrasaccharide consisting of β-D-Xylp-(1→3)-α-L-Rhap-(1→2)-α-D-GalpA-(1→4)-D-Xylp. Our current understanding of the biosynthesis of xylan is rather minimal. A number of genes from Arabidopsis, poplar and some other plants have been shown to be associated with xylan biosynthesis. In the Arabidopsis genome, four glycosyltransferases of the GT43 family, IRX9/I9H and IRX14/I14H, have been shown to be required for the normal elongation of xylan backbone [PMID 17944810, 17322407, 20595206, 17938130, 20424005, 20335400]. It has been shown that the poplar GT43A/B/E genes are functional orthologs of the Arabidopsis IRX9, and that the GT43C/D genes are functional orthologs of IRX14 [PMID 21596688]. The Arabidopsis thaliana FRA8/F8H and PARVUS genes [PMID 16272433, 19224953, 17991630], as well as the orthologous poplar GT47C and GT8E/F genes [PMID 16887843, 19789274, 19395414] and the GT8D gene [PMID 21596688] are involvedl in the biosynthesis of the xylan reducing end sequence.

Reaction steps:
1. UDP-α-D-xylose + a (1→4)-β-D-xylan => UDP + a (1→4)-β-D-xylan (EC 2.4.2.24; RXN-9104)
   enzyme: 1,4-beta-D-xylan synthase, encoded by Os05g0559600, Os12g0555600, Os03g0793100, Os04g0103100, Os03g0287800, Os07g0694400, Os07g0588900, Os01g0675500, Os04g0650366, Os01g0157700, Os01g0147001, Os10g0205300, Os05g0123100, Os06g0687900
2. UDP-α-D-glucuronate + a (1→4)-β-D-xylan => a glucuronoxylan + UDP (EC 2.4.1; RXN-9094)
   no enzyme is linked to this step in the database
3. UDP-β-L-arabinopyranose + a (1→4)-β-D-xylan => an arabinoxylan + UDP (EC 2.4.2; RXN-9093)
   no enzyme is linked to this step in the database
   follows step 1

Genes (14): Os05g0559600, Os12g0555600, OSJNBb0060J21.15, Os04g0103100, Os03g0287800, Os07g0694400, Os07g0588900, IRX9L, OsGT43I, Os01g0157700, Os01g0147001, Os10g0205300, Os05g0123100, IRX14
